Acarbose and validamycin biosynthesis - Actomonas aquatica
KEGG pathway aaqw00525
Organism: Actomonas aquatica (Prokaryotes > Bacteria > Verrucomicrobiota > Actomonas)
Projected from a reference pathway through KEGG orthologs, so not all of it need apply to this organism.
Only part of this genome's gene assignments is listed here.
Class: Metabolism > Biosynthesis of other secondary metabolites

## Reactions
  D-Glucose 1-phosphate => dTDP-glucose. dTTP + D-Glucose 1-phosphate <=> Diphosphate + dTDP-glucose (R02328, EC 2.7.7.24). Catalysed by glucose-1-phosphate thymidylyltransferase: rfbA (K1X11_003870).
  dTDP-glucose => dTDP-4-oxo-6-deoxy-D-glucose. dTDP-glucose <=> dTDP-4-oxo-6-deoxy-D-glucose + H2O (R06513, EC 4.2.1.46). Catalysed by dTDP-glucose 4,6-dehydratase: rfbB (K1X11_003865), K1X11_007780.
